Streptomycin biosynthesis in unclassified Clostridiales 6 (metagenomic species pangenome msp_0492)
Subsystem of Gut microbiome atlas model msp_0492, a genome-scale metabolic model of unclassified Clostridiales 6 (metagenomic species pangenome msp_0492). It holds 5 reactions.
The model file names no subsystems; reactions are grouped by the subsystem or pathway that their identifiers have in BiGG, VMH, KEGG or MetaCyc, so a group may be only a fragment of its pathway.

reaction | equation | compartment | EC | gene rule | PMID
ATP:D-glucose 6-phosphotransferase | ATP + D-Glucose -> ADP + D-glucose-6-phosphate | cytosol | 2.7.1.1, 2.7.1.2 | - | -
1D-myo-Inositol 3-phosphate phosphahydrolase | H2O + Inositol 3-phosphate -> Phosphate + H+ + L-Inositol | cytosol | 3.1.3.25 | - | -
dTTP:alpha-D-glucose-1-phosphate thymidylyltransferase | Glucose-1-phosphate + TTP <-> PPi + dTDPglucose | cytosol | 2.7.7.24, 2.7.7.33 | - | -
dTDPglucose 4,6-hydro-lyase | dTDPglucose -> H2O + dTDP-4-oxo-6-deoxy-D-glucose | cytosol | 4.2.1.46 | - | -
dTDP-4-dehydro-6-deoxy-D-glucose 3,5-epimerase | dTDP-4-oxo-6-deoxy-D-glucose <-> dTDP-4-oxo-L-rhamnose | cytosol | 5.1.3.13 | - | -